Organism: Pisolithus tinctorius Marx 270. Proteins placed by automatic annotation (unreviewed entries).

Member: glycine hydroxymethyltransferase (EC 2.1.2.1). Genes: M404DRAFT_996467 (A0A0C3PLK9)
  (6R)-5,10-methylene-5,6,7,8-tetrahydrofolate + glycine + H2O = (6S)-5,6,7,8-tetrahydrofolate + L-serine [RHEA:15481]
Member: formate--tetrahydrofolate ligase (EC 6.3.4.3). Genes: M404DRAFT_12322 (A0A0C3PWS0)
  (6S)-5,6,7,8-tetrahydrofolate + formate + ATP = (6R)-10-formyltetrahydrofolate + ADP + phosphate [RHEA:20221]
Other members. Genes: M404DRAFT_993047 (A0A0C3PHI1), M404DRAFT_128859 (A0A0C3PPI2)

Pathway: tetrahydrofolate interconversion (one-carbon metabolism) in Pisolithus tinctorius Marx 270.
